Organism: Bradyrhizobium pachyrhizi. Proteins placed by automatic annotation (unreviewed entries).

Sub-pathway: D-alanine from L-alanine
Step 1 of 1: alanine racemase (EC 5.1.1.1). Genes: alr (GPL21_32430, A0A844SRN8), alr (GPL21_24200, A0A844SXZ5)
  L-alanine = D-alanine [RHEA:20249]

Pathway: D-alanine biosynthesis (amino-acid biosynthesis) in Bradyrhizobium pachyrhizi.
